Cell cycle organisation > mitosis and meiosis > meiotic recombination > DNA strand exchange > RAD51c-XRCC3 accessory DSB repair heterodimer > component RAD51C
Punica granatum, MapMan bin assignment (PLAZA 5.0)

Identifier: 13.3.5.4.3.1
Parent bin: Cell cycle organisation > mitosis and meiosis > meiotic recombination > DNA strand exchange > RAD51c-XRCC3 accessory DSB repair heterodimer

Genes assigned to this bin (1):
- PGR042G0240
